LPS lipid A biosynthesis in Cohnella thailandensis

Class: Bacterial outer membrane biogenesis. Proteins placed by automatic annotation (unreviewed entries).

Member: UDP-N-acetylglucosamine diphosphorylase (EC 2.7.7.23); glucosamine-1-phosphate N-acetyltransferase (EC 2.3.1.157). Genes: glmU (H7B67_29470, A0A841T887)
  N-acetyl-alpha-D-glucosamine 1-phosphate + UTP + H(+) = UDP-N-acetyl-alpha-D-glucosamine + diphosphate [RHEA:13509]
  alpha-D-glucosamine 1-phosphate + acetyl-CoA = N-acetyl-alpha-D-glucosamine 1-phosphate + CoA + H(+) [RHEA:13725]
